Organism: Emergomyces africanus. Proteins placed by automatic annotation (unreviewed entries).

Sub-pathway: dehydro-D-arabinono-1,4-lactone from D-arabinose
Step 2 of 2: D-arabinono-1,4-lactone oxidase (EC 1.1.3.37). Genes: ACJ72_03445 (A0A1B7NZJ7)
  D-arabinono-1,4-lactone + O2 = dehydro-D-arabinono-1,4-lactone + H2O2 + H(+) [RHEA:23756]

Pathway: D-erythroascorbate biosynthesis (cofactor biosynthesis) in Emergomyces africanus.
